A KEGG organism pathway
Organism: Leptotrichia sp. oral taxon 498 (Prokaryotes > Bacteria > Fusobacteriota > Leptotrichia)
The steps and any description are KEGG's general ones. This genome's genes are matched to them by orthology.

Reaction sequence 1:
Step 1: D-Glucose 1-phosphate => dTDP-glucose. dTTP + D-Glucose 1-phosphate <=> Diphosphate + dTDP-glucose (R02328, EC 2.7.7.24). Catalysed by glucose-1-phosphate thymidylyltransferase: BCB68_03455.
Step 2: dTDP-glucose => dTDP-4-oxo-6-deoxy-D-glucose. dTDP-glucose <=> dTDP-4-oxo-6-deoxy-D-glucose + H2O (R06513, EC 4.2.1.46). Catalysed by dTDP-glucose 4,6-dehydratase: BCB68_03895.
Step 3: dTDP-4-oxo-6-deoxy-D-glucose <=> dTDP-4-dehydro-beta-L-rhamnose (R06514, EC 5.1.3.13). Catalysed by dTDP-4-dehydrorhamnose 3,5-epimerase: BCB68_03900, BCB68_03935.
Step 4: dTDP-4-dehydro-beta-L-rhamnose => dTDP-L-rhamnose. dTDP-L-rhamnose + NADP+ <=> dTDP-4-dehydro-beta-L-rhamnose + NADPH + H+ (R02777, EC 1.1.1.133). Catalysed by dTDP-4-dehydrorhamnose reductase: BCB68_03555.

Further reactions:
* D-Glucose 1-phosphate <=> D-Glucose 6-phosphate (R08639, EC 5.4.2.2). Catalysed by phosphoglucomutase: BCB68_04680.
* D-Glucose => D-Glucose 6-phosphate. ATP + D-Glucose <=> ADP + D-Glucose 6-phosphate (R00299, EC 2.7.1.2). Catalysed by glucokinase: BCB68_08055.

This pathway is Streptomycin biosynthesis - Leptotrichia sp. oral taxon 498.
KEGG pathway leq00521
Class: Metabolism > Biosynthesis of other secondary metabolites

Modules complete in this genome:
* dTDP-L-Rha biosynthesis, Glc-1P => dTDP-L-Rha (M00793)
